DUMP biosynthesis in Sphaerisporangium rubeum

Class: Pyrimidine metabolism. Proteins placed by automatic annotation (unreviewed entries).

Sub-pathway: dUMP from dCTP
Step 1 of 1: dCTP deaminase (dUMP-forming) (EC 3.5.4.30). Genes: dcd (BJ992_001111, A0A7X0M4V7)
  dCTP + 2 H2O = dUMP + NH4(+) + diphosphate [RHEA:19205]

Sub-pathway: dUMP from dCTP (dUTP route)
Step 2 of 2: dUTP diphosphatase (EC 3.6.1.23). Genes: dut (BJ992_002214, A0A7X0IF15)
  dUTP + H2O = dUMP + diphosphate + H(+) [RHEA:10248]
